Pathway: Protein export - Acidilutibacter cellobiosedens
KEGG pathway spoa03060
Organism: Acidilutibacter cellobiosedens (Prokaryotes > Bacteria > other Bacillota > Acidilutibacter)
Genes are placed on KEGG's reference pathway by orthology. The organism may not use every step.
Class: Genetic Information Processing > Folding, sorting and degradation

Genes
- secY (EQM13_14305): preprotein translocase subunit SecY [K03076]
- secE (EQM13_14475): preprotein translocase subunit SecE [K03073]
- secG (EQM13_12960): preprotein translocase subunit SecG [K03075]
- yajC (EQM13_07265): preprotein translocase subunit YajC [K03210]
- EQM13_18055: YidC/Oxa1 family membrane protein insertase [K03217]
- secA (EQM13_03755): preprotein translocase subunit SecA [K03070; EC 7.4.2.8]
- EQM13_08305: signal recognition particle protein [K03106; EC 3.6.5.4]
- ftsY (EQM13_08290): signal recognition particle-docking protein FtsY [K03110]
- lepB (EQM13_11485): signal peptidase I [K03100; EC 3.4.21.89]
- lspA (EQM13_08090): signal peptidase II [K03101; EC 3.4.23.36]
